# Pentose and glucuronate interconversions - Thermanaerosceptrum fracticalcis
KEGG pathway tfr00040
Organism: Thermanaerosceptrum fracticalcis (Prokaryotes > Bacteria > Clostridia > Thermanaerosceptrum)
Genes are placed on KEGG's reference pathway by orthology. The organism may not use every step.
Class: Metabolism > Carbohydrate metabolism

Reactions
* Xylitol <=> D-Xylulose. Xylitol + NAD+ <=> D-Xylulose + NADH + H+ (R01896, EC 1.1.1.14). Catalysed by L-iditol 2-dehydrogenase: BR63_08450, BR63_11865.
* D-Glucose 1-phosphate => UDP-glucose. UTP + D-Glucose 1-phosphate <=> Diphosphate + UDP-glucose (R00289, EC 2.7.7.9). Catalysed by UTP--glucose-1-phosphate uridylyltransferase: galU (BR63_12795).
* D-Altronate => 2-Dehydro-3-deoxy-D-gluconate. D-Altronate <=> 2-Dehydro-3-deoxy-D-gluconate + H2O (R01540, EC 4.2.1.7). Catalysed by altronate dehydratase small subunit: BR63_00525, BR63_04415, BR63_11845, BR63_15795; altronate dehydratase large subunit: BR63_00530, BR63_04410, BR63_11840, BR63_15790.
* 2-Dehydro-3-deoxy-D-gluconate <=> (4S)-4,6-Dihydroxy-2,5-dioxohexanoate. 2-Dehydro-3-deoxy-D-gluconate + NAD+ <=> (4S)-4,6-Dihydroxy-2,5-dioxohexanoate + NADH + H+ (R01542, EC 1.1.1.127). Catalysed by 2-dehydro-3-deoxy-D-gluconate 5-dehydrogenase: kduD (BR63_01835), BR63_10110.
* D-Ribulose 5-phosphate <=> D-Xylulose 5-phosphate (R01529, EC 5.1.3.1). Catalysed by ribulose-phosphate 3-epimerase: BR63_06445.
* D-Ribulose 1-phosphate <=> Glycerone phosphate + Glycolaldehyde (R12696, EC 4.1.2.17). Catalysed by L-fuculose-phosphate aldolase: BR63_06200.
